7-cyano-7-deazaguanine biosynthesis in Paraburkholderia largidicola

Class: Purine metabolism. Proteins placed by automatic annotation (unreviewed entries).

Member: 6-carboxytetrahydropterin synthase (EC 4.1.2.50). Genes: PPGU16_00390 (A0A7I8BEG6), PPGU16_01600 (A0A7I8BF81)
  7,8-dihydroneopterin 3'-triphosphate + H2O = 6-carboxy-5,6,7,8-tetrahydropterin + triphosphate + acetaldehyde + 2 H(+) [RHEA:27966]
Member: 7-carboxy-7-deazaguanine synthase (EC 4.3.99.3). Genes: queE (PPGU16_00380, A0A7I8BFD6)
  6-carboxy-5,6,7,8-tetrahydropterin + H(+) = 7-carboxy-7-carbaguanine + NH4(+) [RHEA:27974]
Member: 7-cyano-7-deazaguanine synthase (EC 6.3.4.20). Genes: queC_2 (PPGU16_01590, A0A7I8BES7), queC_1 (PPGU16_00370, A0A7I8BF50)
  7-carboxy-7-carbaguanine + NH4(+) + 2 ATP = 7-cyano-7-carbaguanine + 2 AMP + 2 diphosphate + 2 H(+) [RHEA:27982]
